N(7)-methylguanine-tRNA biosynthesis in Stappia sediminis

Class: tRNA modification. Proteins placed by automatic annotation (unreviewed entries).

Member: tRNA (guanine(46)-N(7))-methyltransferase (EC 2.1.1.33). Genes: trmB (GR183_18025, A0A7X3LXF3)
  guanosine(46) in tRNA + S-adenosyl-L-methionine = N(7)-methylguanosine(46) in tRNA + S-adenosyl-L-homocysteine [RHEA:42708]
